L-proline biosynthesis in Colletotrichum musicola

Class: Amino-acid biosynthesis. Proteins placed by automatic annotation (unreviewed entries).

Sub-pathway: L-glutamate 5-semialdehyde from L-glutamate
Step 2 of 2: glutamate-5-semialdehyde dehydrogenase (EC 1.2.1.41). Genes: CMUS01_12177 (A0A8H6JQU6)
  L-glutamate 5-semialdehyde + phosphate + NADP(+) = L-glutamyl 5-phosphate + NADPH + H(+) [RHEA:19541]

Sub-pathway: L-glutamate 5-semialdehyde from L-ornithine
Step 1 of 1: ornithine aminotransferase (EC 2.6.1.13). Genes: CMUS01_00032 (A0A8H6NZE9)
  a 2-oxocarboxylate + L-ornithine = L-glutamate 5-semialdehyde + an L-alpha-amino acid [RHEA:13877]

Sub-pathway: L-proline from L-glutamate 5-semialdehyde
Step 1 of 1: pyrroline-5-carboxylate reductase (EC 1.5.1.2). Genes: CMUS01_11191 (A0A8H6N771), CMUS01_00622 (A0A8H6U9C9)
  L-proline + NADP(+) = (S)-1-pyrroline-5-carboxylate + NADPH + 2 H(+) [RHEA:14109]
